MapMan bin: Chromatin organisation > chromatin remodeling complexes > additional core components
Species: Arabidopsis thaliana
Database: MapMan bin assignment (Mercator4 X4, Ensembl Plants 39)
Identifier: 12.4.2
Parent bin: Chromatin organisation > chromatin remodeling complexes
Child terms with annotated genes: Chromatin organisation > chromatin remodeling complexes > additional core components > BAF255/170 component (4); Chromatin organisation > chromatin remodeling complexes > additional core components > BAF60 component (2); Chromatin organisation > chromatin remodeling complexes > additional core components > BAF47/INI1 component (1)

Chromatin organisation > chromatin remodeling complexes > additional core components > BAF255/170 component (4):
SWI3A, SWI3C, SWI3B, CHB3

Chromatin organisation > chromatin remodeling complexes > additional core components > BAF60 component (2):
- CHC1 (SWIB/MDM2 domain superfamily protein)
- AT3G01890 (SWIB/MDM2 domain superfamily protein)

Chromatin organisation > chromatin remodeling complexes > additional core components > BAF47/INI1 component (1):
BSH
